Pathway: Streptomycin biosynthesis - Nitrosospira sp. NRS527
KEGG pathway niz00521
Organism: Nitrosospira sp. NRS527 (Prokaryotes > Bacteria > Betaproteobacteria > Nitrosospira)
Genes are placed on KEGG's reference pathway by orthology. The organism may not use every step.
Class: Metabolism > Biosynthesis of other secondary metabolites

Streptomycin is an aminocyclitol-aminoglycoside antibiotic produced by Streptomyces griseus. Streptomycin consists of aminocyclitol (streptidine), 6-deoxyhexose (streptose), and N-methyl-L-glucosamine moieties, which are formed by independent biosynthetic pathways. All of the moieties are derived from D-glucose. The streptidine moiety is synthesized via myo-inositol, which is then oxidized at C-1 and transaminated to give scyllo-inosamine. After phosphorylation, the compound is transamidinated by arginine. The same procedure is repeated at the C-3 position. The streptose moiety is made from D-glucose via a dTDP-glucose pathway. The exact biosynthetic route for the N-methyl-L-glucosamine moiety is unknown, though the biosynthetic gene cluster have been proposed.

## dTDP-L-Rha biosynthesis, Glc-1P => dTDP-L-Rha (module M00793, complete in this genome)
1) D-Glucose 1-phosphate => dTDP-glucose. dTTP + D-Glucose 1-phosphate <=> Diphosphate + dTDP-glucose (R02328, EC 2.7.7.24). Catalysed by glucose-1-phosphate thymidylyltransferase: NNRS527_02829.
2) dTDP-glucose => dTDP-4-oxo-6-deoxy-D-glucose. dTDP-glucose <=> dTDP-4-oxo-6-deoxy-D-glucose + H2O (R06513, EC 4.2.1.46). Catalysed by dTDP-glucose 4,6-dehydratase: NNRS527_02831.
3) dTDP-4-oxo-6-deoxy-D-glucose <=> dTDP-4-dehydro-beta-L-rhamnose (R06514, EC 5.1.3.13). Catalysed by dTDP-4-dehydrorhamnose 3,5-epimerase: NNRS527_02828.
4) dTDP-4-dehydro-beta-L-rhamnose => dTDP-L-rhamnose. dTDP-L-rhamnose + NADP+ <=> dTDP-4-dehydro-beta-L-rhamnose + NADPH + H+ (R02777, EC 1.1.1.133). Catalysed by dTDP-4-dehydrorhamnose reductase: NNRS527_02830.

## Further reactions
  D-Glucose 1-phosphate <=> D-Glucose 6-phosphate (R08639, EC 5.4.2.2). Catalysed by phosphoglucomutase: NNRS527_00444; phosphomannomutase / phosphoglucomutase: NNRS527_01088.
  1D-myo-Inositol 3-phosphate => myo-Inositol. 1D-myo-Inositol 3-phosphate + H2O <=> myo-Inositol + Orthophosphate (R01187, EC 3.1.3.25). Catalysed by myo-inositol-1(or 4)-monophosphatase: NNRS527_00328, NNRS527_00679.
  D-Glucose => D-Glucose 6-phosphate. ATP + D-Glucose <=> ADP + D-Glucose 6-phosphate (R00299, EC 2.7.1.2). Catalysed by glucokinase: NNRS527_02066.

## Compounds on the reference map, across all species
D-Glucose; D-Glucose 6-phosphate; D-Glucose 1-phosphate; myo-Inositol; Streptomycin; dTDP-4-dehydro-beta-L-rhamnose; 2,4,6/3,5-Pentahydroxycyclohexanone; dTDP-glucose; Streptidine 6-phosphate; Streptomycin 6-phosphate; 1-Amino-1-deoxy-scyllo-inositol; Dihydrostreptomycin 6-phosphate; 1-Amino-1-deoxy-scyllo-inositol 4-phosphate; 1-Guanidino-1-deoxy-scyllo-inositol 4-phosphate; 1D-1-Guanidino-3-amino-1,3-dideoxy-scyllo-inositol; dTDP-L-rhamnose; dTDP-L-dihydrostreptose; 1D-myo-Inositol 3-phosphate; 1-Guanidino-1-deoxy-scyllo-inositol; 1D-1-Guanidino-1-deoxy-3-dehydro-scyllo-inositol; O-(1->4)-alpha-L-Dihydrostreptosyl-streptidine 6-phosphate; NDP-N-methyl-L-glucosamine; N1-Amidinostreptamine 6-phosphate; dTDP-4-oxo-6-deoxy-D-glucose

## Modules complete in this genome
  dTDP-L-Rha biosynthesis, Glc-1P => dTDP-L-Rha (M00793)

## Drugs
  Streptomycin (INN)

## Related pathways
  Polyketide sugar unit biosynthesis
